Cfap57
Organism: Rattus norvegicus (translated from human by orthology)
Identifier: A0A8I6AFR3

Regulation collected from pathway and interaction resources:
A0A0G2JSI8 regulates transcription of Cfap57 [HTRIdb; PMID 20610535]